Isoleucine, leucine, valine biosynthesis in Anaeromyxobacter dehalogenans 2CP-1

Genome GCF_000022145.1 (Myxococcota); 10 of 11 orthologous groups present.

- IlvA, Threonine deaminase (COG1171; EC 4.3.1.19): A2CP1_RS18130 (WP_015934707.1, 403 aa)
- IlvB, Acetolactate synthase large subunit (COG0028; EC 2.2.1.6): A2CP1_RS04270 (WP_012632220.1, 593 aa), A2CP1_RS05360 (WP_012632418.1, 586 aa), A2CP1_RS09970 (WP_245530049.1, 563 aa)
- IlvH, Acetolactate synthase small subunit (COG0440; EC 2.2.1.6): A2CP1_RS09975 (WP_012633227.1, 178 aa)
- IlvC, Ketol-acid reductoisomerase (COG0059; EC 1.1.1.86): A2CP1_RS09980 (WP_011421029.1, 341 aa)
- IlvD, Dihydroxyacid dehydratase (COG0129; EC 4.2.1.9): A2CP1_RS21460 (WP_015935286.1, 560 aa)
- LeuA, Isopropylmalate synthase (COG0119; EC 2.3.3.13): A2CP1_RS09465 (WP_012633143.1, 516 aa), A2CP1_RS09955 (WP_012633223.1, 523 aa), A2CP1_RS11570 (WP_012633474.1, 311 aa), A2CP1_RS12650 (WP_012526438.1, 376 aa), A2CP1_RS16295 (WP_015934385.1, 447 aa)
- LeuC, 3-isopropylmalate dehydratase large subunit (COG0065; EC 4.2.1.33): A2CP1_RS09960 (WP_012633224.1, 480 aa)
- LeuD, 3-isopropylmalate dehydratase small subunit (COG0066; EC 4.2.1.33): A2CP1_RS09965 (WP_012633225.1, 191 aa)
- IlvE, Branched-chain amino acid aminotransferase (COG0115; EC 2.6.1.42): A2CP1_RS05890 (WP_012632514.1, 304 aa), A2CP1_RS14310 (WP_012633929.1, 307 aa), A2CP1_RS18030 (WP_015934690.1, 353 aa), A2CP1_RS20305 (WP_015935077.1, 207 aa)
- AspB, Alanine aminotransferase (COG0436; EC 2.6.1.2): A2CP1_RS02480 (WP_012631905.1, 432 aa), A2CP1_RS02795 (WP_012631966.1, 398 aa), A2CP1_RS08205 (WP_012632905.1, 389 aa), A2CP1_RS11090 (WP_012633389.1, 400 aa), A2CP1_RS11125 (WP_012633394.1, 401 aa), A2CP1_RS16495 (WP_015934423.1, 392 aa), A2CP1_RS20005 (WP_245529863.1, 409 aa)
Not found in this genome: TyrB (COG1448)
